EIF5A hypusination in Aspergillus mulundensis

Class: Protein modification. Proteins placed by automatic annotation (unreviewed entries).

Member: deoxyhypusine monooxygenase (EC 1.14.99.29). Genes: LIA1 (DSM5745_07337, A0A3D8RKV2)
  [eIF5A protein]-deoxyhypusine + AH2 + O2 = [eIF5A protein]-hypusine + A + H2O [RHEA:14101]
